1,4-dihydroxy-2-naphthoate biosynthesis in Kribbella italica

Class: Quinol/quinone metabolism. Proteins placed by automatic annotation (unreviewed entries).

Sub-pathway: 1,4-dihydroxy-2-naphthoate from chorismate
Step 2 of 7: 2-succinyl-5-enolpyruvyl-6-hydroxy-3-cyclohexene-1-carboxylic-acid synthase (EC 2.2.1.9). Genes: menD (HDA39_005125, A0A7W9JA26)
  isochorismate + 2-oxoglutarate + H(+) = 5-enolpyruvoyl-6-hydroxy-2-succinyl-cyclohex-3-ene-1-carboxylate + CO2 [RHEA:25593]
Step 4 of 7: o-succinylbenzoate synthase (EC 4.2.1.113). Genes: menC (HDA39_005126, A0A7W9JAV8)
  (1R,6R)-6-hydroxy-2-succinyl-cyclohexa-2,4-diene-1-carboxylate = 2-succinylbenzoate + H2O [RHEA:10196]
Step 6 of 7: 1,4-dihydroxy-2-naphthoyl-CoA synthase (EC 4.1.3.36). Genes: menB (HDA39_006366, A0A7W9JCI7)
  2-succinylbenzoyl-CoA + H(+) = 1,4-dihydroxy-2-naphthoyl-CoA + H2O [RHEA:26562]

Not placed at a step:
Other members. Genes: HDA39_003394 (A0A7W9J779)
